# Cyanoamino acid metabolism - Acetobacter persici
KEGG pathway aper00460
Organism: Acetobacter persici (Prokaryotes > Bacteria > Alphaproteobacteria > Acetobacter)
The steps and any description are KEGG's general ones. This genome's genes are matched to them by orthology.
Class: Metabolism > Metabolism of other amino acids

Reactions
alpha-Aminopropiononitrile => Alanine. alpha-Aminopropiononitrile + 2 H2O <=> Alanine + Ammonia (R03542, EC 3.5.5.1). Catalysed by nitrilase: A0U91_01625, A0U91_11055.
gamma-Amino-gamma-cyanobutanoate => Glutamate. gamma-Amino-gamma-cyanobutanoate + 2 H2O <=> Glutamate + Ammonia (R01887, EC 3.5.5.1). Catalysed by nitrilase: A0U91_01625, A0U91_11055.
3-Cyano-L-alanine => gamma-Glutamyl-beta-cyanoalanine. 3-Cyano-L-alanine + L-Glutamate <=> gamma-Glutamyl-beta-cyanoalanine + H2O (R03970, EC 2.3.2.2). Catalysed by gamma-glutamyltranspeptidase / glutathione hydrolase: ggt (A0U91_06630).
3-Aminopropiononitrile => gamma-Glutamyl-beta-aminopropiononitrile. 3-Aminopropiononitrile + L-Glutamate <=> gamma-Glutamyl-beta-aminopropiononitrile + H2O (R03971, EC 2.3.2.2). Catalysed by gamma-glutamyltranspeptidase / glutathione hydrolase: ggt.
Glycine <=> L-Serine. 5,10-Methylenetetrahydrofolate + Glycine + H2O <=> Tetrahydrofolate + L-Serine (R00945, EC 2.1.2.1). Catalysed by glycine hydroxymethyltransferase: glyA (A0U91_12380).
